L-tryptophan biosynthesis in Moesziomyces aphidis

Class: Amino-acid biosynthesis. Proteins placed by automatic annotation (unreviewed entries).

Other members. Genes: PaG_01848 (W3VRX4)
